MapMan bin: Carbohydrate metabolism > nucleotide sugar biosynthesis > UDP-D-galacturonic acid biosynthesis > UDP-D-glucuronic acid 4-epimerase
Species: Oryza sativa Kitaake
Database: MapMan bin assignment (PLAZA 5.0)
Identifier: 3.13.4.1
Parent bin: Carbohydrate metabolism > nucleotide sugar biosynthesis > UDP-D-galacturonic acid biosynthesis

Genes assigned to this bin (5):
OsKitaake02g363300, OsKitaake03g111800, OsKitaake06g061300, OsKitaake08g220200, OsKitaake09g155600
